Methylglyoxal degradation in Orthonyx spaldingii

Class: Secondary metabolite metabolism. Proteins placed by automatic annotation (unreviewed entries).

Sub-pathway: (R)-lactate from methylglyoxal
Step 1 of 2: lactoylglutathione lyase (EC 4.4.1.5). Genes: Glo1 (ORTSPA_R00619, A0A7K8GE60)
  (R)-S-lactoylglutathione = methylglyoxal + glutathione [RHEA:19069]
